Chromatin organisation > post-translational histone modification > histone acetylation > HD1-type histone deacetylase family > class-I histone deacetylase activities > SNL-HDA19 histone deacetylase complex > associated component AFR
Spirodela polyrhiza, MapMan bin assignment (MapMan store resource 545)

Identifier: 12.3.2.3.1.2.4
Parent bin: Chromatin organisation > post-translational histone modification > histone acetylation > HD1-type histone deacetylase family > class-I histone deacetylase activities > SNL-HDA19 histone deacetylase complex

Genes assigned to this bin (6):
spipo11g0021500, spipo24g0005000, spipo24g0005100, spipo3g0103700, spipo3g0103800, spipo9g0021200
